Streptococcus parauberis DB-M17

Carbohydrate-active enzymes of this genome, by CAZy family (locus or protein name [GenBank protein]).
Taxonomy ID: 1348
Lineage: cellular organisms; Bacteria; Bacillati; Bacillota; Bacilli; Lactobacillales; Streptococcaceae; Streptococcus
Glycoside Hydrolases (GH) in 30 proteins; GlycosylTransferases (GT) in 22 proteins; Polysaccharide Lyases (PL) in 2 proteins; Carbohydrate Esterases (CE) in 2 proteins; Carbohydrate-Binding Modules (CBM) in 4 proteins

GH1 (9): ACG3JE_04275 [XIJ99179.1]; ACG3JE_08375 [XIJ98139.1]; ACG3JE_04640 [XIJ99245.1]; ACG3JE_02610 [XIJ98893.1]; ACG3JE_04240 [XIJ99173.1]; ACG3JE_08030 [XIJ98076.1]; ACG3JE_04530 [XIJ99225.1]; ACG3JE_04255 [XIJ99176.1]; ACG3JE_04385 [XIJ99198.1]
GH4 (1): ACG3JE_04105 [XIJ99148.1]
GH13 (3): ACG3JE_02665 [XIJ98903.1]; ACG3JE_09280 (TreC) [XIJ98300.1]; ACG3JE_05920 [XIJ97717.1]
GH23 (1): ACG3JE_04450 [XIJ99211.1]
GH25 (1): ACG3JE_03020 [XIJ98963.1]
GH32 (2): ACG3JE_08230 [XIJ98114.1]; ACG3JE_08060 [XIJ98080.1]
GH35 (1): ACG3JE_03215 [XIJ98996.1]
GH73 (3): ACG3JE_03935 [XIJ99122.1]; ACG3JE_07865 [XIJ98046.1]; ACG3JE_03940 [XIJ99123.1]
GH77 (1): ACG3JE_05895 (MalQ) [XIJ97712.1]
GH84 (1): ACG3JE_07135 [XIJ97929.1]
GH88 (1): ACG3JE_06845 [XIJ97881.1]
GH92 (1): ACG3JE_07130 (fragment) [XIJ97928.1]
GH125 (1): ACG3JE_07145 [XIJ97930.1]
GH170 (1): ACG3JE_02645 [XIJ98899.1]
GHnc (1): ACG3JE_09730 [XIJ98378.1]
GT2 (5): ACG3JE_08930 [XIJ98240.1]; ACG3JE_03680 [XIJ99078.1]; ACG3JE_03635 [XIJ99069.1]; ACG3JE_05370 [XIJ97617.1]; ACG3JE_04090 [XIJ99146.1]
GT4 (8): ACG3JE_03655 (fragment) [XIJ99073.1]; ACG3JE_03650 (fragment) [XIJ99072.1]; ACG3JE_03890 (fragment) [XIJ99114.1]; ACG3JE_05380 [XIJ97619.1]; ACG3JE_02670 [XIJ98904.1]; ACG3JE_03885 (fragment) [XIJ99113.1]; ACG3JE_02675 [XIJ98905.1]; ACG3JE_05375 [XIJ97618.1]
GT5 (1): ACG3JE_03470 (GlgA) [XIJ99040.1]
GT8 (1): ACG3JE_03880 (fragment) [XIJ99112.1]
GT28 (1): ACG3JE_06610 [XIJ97842.1]
GT35 (2): ACG3JE_03475 [XIJ99041.1]; ACG3JE_05890 (GlgP) [XIJ97711.1]
GT51 (2): ACG3JE_07390 (Pbp1A) [XIJ97963.1]; ACG3JE_00185 (Pbp1B) [XIJ98481.1]
GT119 (2): ACG3JE_03305 [XIJ99012.1]; ACG3JE_03045 (FtsW) [XIJ98967.1]
PL12 (1): ACG3JE_06825 [XIJ97877.1]
CE4 (1): ACG3JE_06200 [XIJ97764.1]
CE9 (1): ACG3JE_07560 (NagA) [XIJ97994.1]
CBM41+CBM48+GH13 (1): ACG3JE_03450 (PulA) [XIJ99036.1]
CBM48+GH13 (1): ACG3JE_03455 (GlgB) [XIJ99037.1]
CBM70+PL8 (1): ACG3JE_06815 [XIJ97875.1]